PpGpp biosynthesis in Streptomyces globosus

Class: Purine metabolism. Proteins placed by automatic annotation (unreviewed entries).

Sub-pathway: ppGpp from GTP
Step 1 of 2: GTP diphosphokinase (EC 2.7.6.5). Genes: C0216_20955 (A0A344U3W5)
  GTP + ATP = guanosine 3'-diphosphate 5'-triphosphate + AMP [RHEA:22088]
